Protein biosynthesis > ribosome biogenesis > small ribosomal subunit (SSU) > SSU processome > pre-40S ribosomal subunit nuclear assembly > UtpB module
Triticum aestivum, MapMan bin assignment (PLAZA 5.0)

Identifier: 17.1.3.2.1.3
Parent bin: Protein biosynthesis > ribosome biogenesis > small ribosomal subunit (SSU) > SSU processome > pre-40S ribosomal subunit nuclear assembly
Child terms with annotated genes: Protein biosynthesis > ribosome biogenesis > small ribosomal subunit (SSU) > SSU processome > pre-40S ribosomal subunit nuclear assembly > UtpB module > assembly factor (UTP18) (3); Protein biosynthesis > ribosome biogenesis > small ribosomal subunit (SSU) > SSU processome > pre-40S ribosomal subunit nuclear assembly > UtpB module > assembly factor (UTP21) (3); Protein biosynthesis > ribosome biogenesis > small ribosomal subunit (SSU) > SSU processome > pre-40S ribosomal subunit nuclear assembly > UtpB module > assembly factor (UTP12) (2); Protein biosynthesis > ribosome biogenesis > small ribosomal subunit (SSU) > SSU processome > pre-40S ribosomal subunit nuclear assembly > UtpB module > assembly factor (TOZ) (5); Protein biosynthesis > ribosome biogenesis > small ribosomal subunit (SSU) > SSU processome > pre-40S ribosomal subunit nuclear assembly > UtpB module > assembly factor (PWP2/UTP1) (3); Protein biosynthesis > ribosome biogenesis > small ribosomal subunit (SSU) > SSU processome > pre-40S ribosomal subunit nuclear assembly > UtpB module > assembly factor (UTP6) (3)

Protein biosynthesis > ribosome biogenesis > small ribosomal subunit (SSU) > SSU processome > pre-40S ribosomal subunit nuclear assembly > UtpB module > assembly factor (UTP18) (3):
- LOC123105405 (U3 small nucleolar RNA-associated protein 18 homolog)
- LOC123113679 (U3 small nucleolar RNA-associated protein 18 homolog)
- LOC123123199 (U3 small nucleolar RNA-associated protein 18 homolog)

Protein biosynthesis > ribosome biogenesis > small ribosomal subunit (SSU) > SSU processome > pre-40S ribosomal subunit nuclear assembly > UtpB module > assembly factor (UTP21) (3):
- LOC123149536 (U3 small nucleolar RNA-associated protein 21 homolog)
- LOC123160596 (U3 small nucleolar RNA-associated protein 21 homolog)
- LOC123164973 (U3 small nucleolar RNA-associated protein 21 homolog)

Protein biosynthesis > ribosome biogenesis > small ribosomal subunit (SSU) > SSU processome > pre-40S ribosomal subunit nuclear assembly > UtpB module > assembly factor (UTP12) (2):
LOC123087844, LOC123093534

Protein biosynthesis > ribosome biogenesis > small ribosomal subunit (SSU) > SSU processome > pre-40S ribosomal subunit nuclear assembly > UtpB module > assembly factor (TOZ) (5):
- LOC123046624 (transducin beta-like protein 3)
- LOC123054499 (transducin beta-like protein 3)
- LOC123157014 (transducin beta-like protein 3)
- LOC123167020 (transducin beta-like protein 3)
- LOC123190354 (transducin beta-like protein 3)

Protein biosynthesis > ribosome biogenesis > small ribosomal subunit (SSU) > SSU processome > pre-40S ribosomal subunit nuclear assembly > UtpB module > assembly factor (PWP2/UTP1) (3):
- LOC123140460 (periodic tryptophan protein 2)
- LOC123063429 (periodic tryptophan protein 2)
- LOC123182659 (periodic tryptophan protein 2)

Protein biosynthesis > ribosome biogenesis > small ribosomal subunit (SSU) > SSU processome > pre-40S ribosomal subunit nuclear assembly > UtpB module > assembly factor (UTP6) (3):
- LOC123052964 (U3 small nucleolar RNA-associated protein 6 homolog)
- LOC123188837 (U3 small nucleolar RNA-associated protein 6 homolog)
- LOC123045127 (U3 small nucleolar RNA-associated protein 6 homolog)
